glycerol degradation I

Organism: Zostera marina
Source: ZmarinaCyc enzyme list, placed on PMN pathways by enzyme name (computationally predicted pathway/genome database)

Reaction steps:
1. glycerol [out] => glycerol [in] (TRANS-RXN-131; location: inner membrane (sensu Gram-negative Bacteria))
   no enzyme is linked to this step in the database
2. glycerol + ATP => H+ + sn-glycerol 3-phosphate + ADP (EC 2.7.1.30; GLYCEROL-KIN-RXN)
   enzyme: glycerol kinase, encoded by Zosma05g13060, Zosma06g25710
3. an electron-transfer quinone + sn-glycerol 3-phosphate [in] => an electron-transfer quinol + glycerone phosphate [in] (EC 1.1.5.3; RXN-15745; location: inner membrane (sensu Gram-negative Bacteria))
   no enzyme is linked to this step in the database

Genes (2): Zosma05g13060, Zosma06g25710

Identifier: PWY-4261
Pathway class: Glycerol Degradation
Linked pathways: glycerone phosphate -> gluconeogenesis I -> Glycolysis
Evidence in the reference record: experimental

Summary (from the reference record of this pathway):
In higher plants, the primary seed storage reserve is triacylglycerol. During seed germination, triacylglycerol is broken down to fatty acids and glycerol. Fatty acids are converted to sucrose via glyoxylate cycle to support seedling growth. Radio tracer experiments have also demonstrated that glycerol can be converted to sucrose as well. The contribution of carbon stored as glycerol is relatively small, being estimated of 5% of the total carbon. Two possible routes of glycerol catabolism have been proposed. In the first pathway, glycerol is phosphorylated to glycerol-3-phosphate by glycerol kinase, and then converted to dihydroxyacetone phosphate by glycerol-3-phosphate dehydrogenase. In the second pathway, glycerol is coverted to dihydroxyacetone by NAD-dependent glycerol dehydrogenase, and then phosphorylated to dihydroxyacetone phosphate by dihydroxyacetone kinase. The assertion of the first pathway, not the second pathway, in plants is supported by the following evidence: glycerol kinase and glycerol-3-phosphate dehydrogenase activities are detected in germinating seeds, whereas NAD-dependent glycerol dehydrogenase activity is not; the highest expression of the glycerol kinase and the FAD-dependent glycerol-3-phosphate dehydrogenase genes are detected during seed germination; the glycerol kinase mutant, gli1, of Arabidopsis is disrupted in glycerol catabolism and accumulates glycerol. It is worth noting that, in addition to the mitochondrial FAD-dependent glycerol-3-phosphate dehydrogenase, plants also have cytosolic and plastidial NAD-dependent glycerol-3-phosphate dehydrogenase that can convert glycerol-3-phosphate to dihydroxyacetone phosphate. But the NAD-dependent glycerol-3-phosphate dehydrogenase is unlikely to be involved in glycerol degradation since the equilibrium constant favors the synthesis of glycerol-3-phosphate. The product of glycerol degradation, dihydroxyacetone phosphate, can be converted to sugars via gluconeogenesis.
